Organism: Silvibacterium bohemicum. Proteins placed by automatic annotation (unreviewed entries).

Member: cysteine desulfurase (EC 2.8.1.7). Genes: iscS (HNQ77_000637, A0A841JSF4)
  (sulfur carrier)-H + L-cysteine = (sulfur carrier)-SH + L-alanine [RHEA:43892]

Pathway: iron-sulfur cluster biosynthesis (cofactor biosynthesis) in Silvibacterium bohemicum.
